One subsystem of pAo_NRRL_3483 (panAsp-GEM), a genome-scale metabolic model of Aspergillus oryzae: 1 reaction.

Boundary reactions, cytoplasm, leaves the system: biomass.

Subsystem: Growth